A KEGG organism pathway
Organism: Mesorhizobium erdmanii (Prokaryotes > Bacteria > Alphaproteobacteria > Mesorhizobium)
Projected from a reference pathway through KEGG orthologs, so not all of it need apply to this organism.

Reaction sequence 1:
1) Acetyl-[acyl-carrier protein] + Malonyl-[acyl-carrier protein] => Acetoacetyl-[acp]. Acetyl-[acyl-carrier protein] + Malonyl-[acyl-carrier protein] <=> Acetoacetyl-[acp] + CO2 + Acyl-carrier protein (R04355, EC 2.3.1.179, 2.3.1.41). Catalysed by 3-oxoacyl-[acyl-carrier-protein] synthase I: EB233_27200, EB233_00055; 3-oxoacyl-[acyl-carrier-protein] synthase II: fabF (EB233_23725), EB233_17555, EB233_17560.
2) Acetoacetyl-[acp] <=> (3R)-3-Hydroxybutanoyl-[acyl-carrier protein]. (3R)-3-Hydroxybutanoyl-[acyl-carrier protein] + NADP+ <=> Acetoacetyl-[acp] + NADPH + H+ (R04533, EC 1.1.1.100). Catalysed by 3-oxoacyl-[acyl-carrier protein] reductase: EB233_18715, EB233_20960, EB233_21650, fabG (EB233_22460), fabG (EB233_23735), EB233_28670, fabG (EB233_31220), EB233_02745, EB233_03425, EB233_11305, EB233_12480.
3) (3R)-3-Hydroxybutanoyl-[acyl-carrier protein] <=> But-2-enoyl-[acyl-carrier protein]. (3R)-3-Hydroxybutanoyl-[acyl-carrier protein] <=> But-2-enoyl-[acyl-carrier protein] + H2O (R04428, EC 4.2.1.59). Catalysed by 3-hydroxyacyl-[acyl-carrier protein] dehydratase / trans-2-decenoyl-[acyl-carrier protein] isomerase: EB233_00050; 3-hydroxyacyl-[acyl-carrier-protein] dehydratase: fabZ (EB233_19375).
4) But-2-enoyl-[acyl-carrier protein] <=> Butyryl-[acp]. Butyryl-[acp] + NAD+ <=> But-2-enoyl-[acyl-carrier protein] + NADH + H+ (R04429, EC 1.3.1.9). Catalysed by enoyl-[acyl-carrier protein] reductase I: fabI (EB233_25200), fabI (EB233_00060). Alternatively: Butyryl-[acp] + NADP+ <=> But-2-enoyl-[acyl-carrier protein] + NADPH + H+ (R04430, EC 1.3.1.10). Catalysed by enoyl-[acyl-carrier protein] reductase I: fabI.
5) Butyryl-[acp] + Malonyl-[acyl-carrier protein] => 3-Oxohexanoyl-[acp]. Butyryl-[acp] + Malonyl-[acyl-carrier protein] <=> 3-Oxohexanoyl-[acp] + CO2 + Acyl-carrier protein (R04952, EC 2.3.1.179, 2.3.1.41). Catalysed by 3-oxoacyl-[acyl-carrier-protein] synthase I: EB233_27200, EB233_00055; 3-oxoacyl-[acyl-carrier-protein] synthase II: fabF, EB233_17555, EB233_17560.
6) 3-Oxohexanoyl-[acp] <=> (3R)-3-Hydroxyhexanoyl-[acyl-carrier protein]. (3R)-3-Hydroxyhexanoyl-[acyl-carrier protein] + NADP+ <=> 3-Oxohexanoyl-[acp] + NADPH + H+ (R04953, EC 1.1.1.100). Catalysed by 3-oxoacyl-[acyl-carrier protein] reductase: EB233_18715, EB233_20960, EB233_21650, fabG, EB233_28670, EB233_02745, EB233_03425, EB233_11305, EB233_12480.
7) (3R)-3-Hydroxyhexanoyl-[acyl-carrier protein] <=> trans-Hex-2-enoyl-[acp]. (3R)-3-Hydroxyhexanoyl-[acyl-carrier protein] <=> trans-Hex-2-enoyl-[acp] + H2O (R04954, EC 4.2.1.59). Catalysed by 3-hydroxyacyl-[acyl-carrier protein] dehydratase / trans-2-decenoyl-[acyl-carrier protein] isomerase: EB233_00050; 3-hydroxyacyl-[acyl-carrier-protein] dehydratase: fabZ.
8) trans-Hex-2-enoyl-[acp] <=> Hexanoyl-[acp]. Hexanoyl-[acp] + NAD+ <=> trans-Hex-2-enoyl-[acp] + NADH + H+ (R04955, EC 1.3.1.9). Catalysed by enoyl-[acyl-carrier protein] reductase I: fabI. Alternatively: Hexanoyl-[acp] + NADP+ <=> trans-Hex-2-enoyl-[acp] + NADPH + H+ (R04956, EC 1.3.1.10). Catalysed by enoyl-[acyl-carrier protein] reductase I: fabI.
9) Hexanoyl-[acp] + Malonyl-[acyl-carrier protein] => 3-Oxooctanoyl-[acp]. Hexanoyl-[acp] + Malonyl-[acyl-carrier protein] <=> 3-Oxooctanoyl-[acp] + CO2 + Acyl-carrier protein (R04957, EC 2.3.1.179, 2.3.1.41). Catalysed by 3-oxoacyl-[acyl-carrier-protein] synthase I: EB233_27200, EB233_00055; 3-oxoacyl-[acyl-carrier-protein] synthase II: fabF, EB233_17555, EB233_17560.
10) 3-Oxooctanoyl-[acp] <=> (3R)-3-Hydroxyoctanoyl-[acyl-carrier protein]. (3R)-3-Hydroxyoctanoyl-[acyl-carrier protein] + NADP+ <=> 3-Oxooctanoyl-[acp] + NADPH + H+ (R04536, EC 1.1.1.100). Catalysed by 3-oxoacyl-[acyl-carrier protein] reductase: EB233_18715, EB233_20960, EB233_21650, fabG, EB233_28670, EB233_02745, EB233_03425, EB233_11305, EB233_12480.
11) (3R)-3-Hydroxyoctanoyl-[acyl-carrier protein] <=> trans-Oct-2-enoyl-[acp]. (3R)-3-Hydroxyoctanoyl-[acyl-carrier protein] <=> trans-Oct-2-enoyl-[acp] + H2O (R04537, EC 4.2.1.59). Catalysed by 3-hydroxyacyl-[acyl-carrier protein] dehydratase / trans-2-decenoyl-[acyl-carrier protein] isomerase: EB233_00050; 3-hydroxyacyl-[acyl-carrier-protein] dehydratase: fabZ.
12) trans-Oct-2-enoyl-[acp] <=> Octanoyl-[acp]. Octanoyl-[acp] + NAD+ <=> trans-Oct-2-enoyl-[acp] + NADH + H+ (R04958, EC 1.3.1.9). Catalysed by enoyl-[acyl-carrier protein] reductase I: fabI. Alternatively: Octanoyl-[acp] + NADP+ <=> trans-Oct-2-enoyl-[acp] + NADPH + H+ (R04959, EC 1.3.1.10). Catalysed by enoyl-[acyl-carrier protein] reductase I: fabI.
13) Octanoyl-[acp] + Malonyl-[acyl-carrier protein] => 3-Oxodecanoyl-[acp]. Octanoyl-[acp] + Malonyl-[acyl-carrier protein] <=> 3-Oxodecanoyl-[acp] + CO2 + Acyl-carrier protein (R04960, EC 2.3.1.179, 2.3.1.41). Catalysed by 3-oxoacyl-[acyl-carrier-protein] synthase I: EB233_27200, EB233_00055; 3-oxoacyl-[acyl-carrier-protein] synthase II: fabF, EB233_17555, EB233_17560.
14) 3-Oxodecanoyl-[acp] <=> (3R)-3-Hydroxydecanoyl-[acyl-carrier protein]. (3R)-3-Hydroxydecanoyl-[acyl-carrier protein] + NADP+ <=> 3-Oxodecanoyl-[acp] + NADPH (R04534, EC 1.1.1.100). Catalysed by 3-oxoacyl-[acyl-carrier protein] reductase: EB233_18715, EB233_20960, EB233_21650, fabG, EB233_28670, EB233_02745, EB233_03425, EB233_11305, EB233_12480.
15) (3R)-3-Hydroxydecanoyl-[acyl-carrier protein] <=> trans-Dec-2-enoyl-[acp]. (3R)-3-Hydroxydecanoyl-[acyl-carrier protein] <=> trans-Dec-2-enoyl-[acp] + H2O (R04535, EC 4.2.1.59). Catalysed by 3-hydroxyacyl-[acyl-carrier protein] dehydratase / trans-2-decenoyl-[acyl-carrier protein] isomerase: EB233_00050; 3-hydroxyacyl-[acyl-carrier-protein] dehydratase: fabZ.
16) trans-Dec-2-enoyl-[acp] <=> Decanoyl-[acp]. Decanoyl-[acp] + NAD+ <=> trans-Dec-2-enoyl-[acp] + NADH + H+ (R04961, EC 1.3.1.9). Catalysed by enoyl-[acyl-carrier protein] reductase I: fabI. Alternatively: Decanoyl-[acp] + NADP+ <=> trans-Dec-2-enoyl-[acp] + NADPH + H+ (R04962, EC 1.3.1.10). Catalysed by enoyl-[acyl-carrier protein] reductase I: fabI.
17) Decanoyl-[acp] + Malonyl-[acyl-carrier protein] => 3-Oxododecanoyl-[acp]. Decanoyl-[acp] + Malonyl-[acyl-carrier protein] <=> 3-Oxododecanoyl-[acp] + CO2 + Acyl-carrier protein (R04963, EC 2.3.1.179, 2.3.1.41). Catalysed by 3-oxoacyl-[acyl-carrier-protein] synthase I: EB233_27200, EB233_00055; 3-oxoacyl-[acyl-carrier-protein] synthase II: fabF, EB233_17555, EB233_17560.
18) 3-Oxododecanoyl-[acp] <=> (3R)-3-Hydroxydodecanoyl-[acyl-carrier protein]. (3R)-3-Hydroxydodecanoyl-[acyl-carrier protein] + NADP+ <=> 3-Oxododecanoyl-[acp] + NADPH + H+ (R04964, EC 1.1.1.100). Catalysed by 3-oxoacyl-[acyl-carrier protein] reductase: EB233_18715, EB233_20960, EB233_21650, fabG, EB233_28670, EB233_02745, EB233_03425, EB233_11305, EB233_12480.
19) (3R)-3-Hydroxydodecanoyl-[acyl-carrier protein] <=> trans-Dodec-2-enoyl-[acp]. (3R)-3-Hydroxydodecanoyl-[acyl-carrier protein] <=> trans-Dodec-2-enoyl-[acp] + H2O (R04965, EC 4.2.1.59). Catalysed by 3-hydroxyacyl-[acyl-carrier protein] dehydratase / trans-2-decenoyl-[acyl-carrier protein] isomerase: EB233_00050; 3-hydroxyacyl-[acyl-carrier-protein] dehydratase: fabZ.
20) trans-Dodec-2-enoyl-[acp] <=> Dodecanoyl-[acyl-carrier protein]. Dodecanoyl-[acyl-carrier protein] + NAD+ <=> trans-Dodec-2-enoyl-[acp] + NADH + H+ (R04724, EC 1.3.1.9). Catalysed by enoyl-[acyl-carrier protein] reductase I: fabI. Alternatively: Dodecanoyl-[acyl-carrier protein] + NADP+ <=> trans-Dodec-2-enoyl-[acp] + NADPH + H+ (R04725, EC 1.3.1.10). Catalysed by enoyl-[acyl-carrier protein] reductase I: fabI.
21) Dodecanoyl-[acyl-carrier protein] + Malonyl-[acyl-carrier protein] => 3-Oxotetradecanoyl-[acp]. Dodecanoyl-[acyl-carrier protein] + Malonyl-[acyl-carrier protein] <=> 3-Oxotetradecanoyl-[acp] + CO2 + Acyl-carrier protein (R04726, EC 2.3.1.179, 2.3.1.41). Catalysed by 3-oxoacyl-[acyl-carrier-protein] synthase I: EB233_27200, EB233_00055; 3-oxoacyl-[acyl-carrier-protein] synthase II: fabF, EB233_17555, EB233_17560.
22) 3-Oxotetradecanoyl-[acp] <=> (3R)-3-Hydroxytetradecanoyl-[acyl-carrier protein]. (3R)-3-Hydroxytetradecanoyl-[acyl-carrier protein] + NADP+ <=> 3-Oxotetradecanoyl-[acp] + NADPH + H+ (R04566, EC 1.1.1.100). Catalysed by 3-oxoacyl-[acyl-carrier protein] reductase: EB233_18715, EB233_20960, EB233_21650, fabG, EB233_28670, EB233_02745, EB233_03425, EB233_11305, EB233_12480.
23) (3R)-3-Hydroxytetradecanoyl-[acyl-carrier protein] <=> trans-Tetradec-2-enoyl-[acp]. (3R)-3-Hydroxytetradecanoyl-[acyl-carrier protein] <=> trans-Tetradec-2-enoyl-[acp] + H2O (R04568, EC 4.2.1.59). Catalysed by 3-hydroxyacyl-[acyl-carrier protein] dehydratase / trans-2-decenoyl-[acyl-carrier protein] isomerase: EB233_00050; 3-hydroxyacyl-[acyl-carrier-protein] dehydratase: fabZ.
24) trans-Tetradec-2-enoyl-[acp] <=> Tetradecanoyl-[acp]. Tetradecanoyl-[acp] + NAD+ <=> trans-Tetradec-2-enoyl-[acp] + NADH + H+ (R04966, EC 1.3.1.9). Catalysed by enoyl-[acyl-carrier protein] reductase I: fabI. Alternatively: Tetradecanoyl-[acp] + NADP+ <=> trans-Tetradec-2-enoyl-[acp] + NADPH + H+ (R04967, EC 1.3.1.10). Catalysed by enoyl-[acyl-carrier protein] reductase I: fabI.
25) Tetradecanoyl-[acp] + Malonyl-[acyl-carrier protein] => 3-Oxohexadecanoyl-[acp]. Tetradecanoyl-[acp] + Malonyl-[acyl-carrier protein] <=> 3-Oxohexadecanoyl-[acp] + CO2 + Acyl-carrier protein (R04968, EC 2.3.1.179, 2.3.1.41). Catalysed by 3-oxoacyl-[acyl-carrier-protein] synthase I: EB233_27200, EB233_00055; 3-oxoacyl-[acyl-carrier-protein] synthase II: fabF, EB233_17555, EB233_17560.
26) 3-Oxohexadecanoyl-[acp] <=> (3R)-3-Hydroxypalmitoyl-[acyl-carrier protein]. (3R)-3-Hydroxypalmitoyl-[acyl-carrier protein] + NADP+ <=> 3-Oxohexadecanoyl-[acp] + NADPH + H+ (R04543, EC 1.1.1.100). Catalysed by 3-oxoacyl-[acyl-carrier protein] reductase: EB233_18715, EB233_20960, EB233_21650, fabG, EB233_28670, EB233_02745, EB233_03425, EB233_11305, EB233_12480.
27) (3R)-3-Hydroxypalmitoyl-[acyl-carrier protein] <=> trans-Hexadec-2-enoyl-[acp]. (3R)-3-Hydroxypalmitoyl-[acyl-carrier protein] <=> trans-Hexadec-2-enoyl-[acp] + H2O (R04544, EC 4.2.1.59). Catalysed by 3-hydroxyacyl-[acyl-carrier protein] dehydratase / trans-2-decenoyl-[acyl-carrier protein] isomerase: EB233_00050; 3-hydroxyacyl-[acyl-carrier-protein] dehydratase: fabZ.
28) trans-Hexadec-2-enoyl-[acp] <=> Hexadecanoyl-[acp]. Hexadecanoyl-[acp] + NAD+ <=> trans-Hexadec-2-enoyl-[acp] + NADH + H+ (R04969, EC 1.3.1.9). Catalysed by enoyl-[acyl-carrier protein] reductase I: fabI. Alternatively: Hexadecanoyl-[acp] + NADP+ <=> trans-Hexadec-2-enoyl-[acp] + NADPH + H+ (R04970, EC 1.3.1.10). Catalysed by enoyl-[acyl-carrier protein] reductase I: fabI.

Reaction sequence 2 (genes listed for only part of it):
1) Acetyl-CoA <=> Malonyl-CoA. ATP + Acetyl-CoA + HCO3- <=> ADP + Orthophosphate + Malonyl-CoA (R00742, EC 6.4.1.2). Catalysed by acetyl-CoA carboxylase, biotin carboxylase subunit: accC (EB233_20815); acetyl-CoA carboxylase carboxyl transferase subunit alpha: EB233_07765; acetyl-CoA carboxylase carboxyl transferase subunit beta: EB233_02130; acetyl-CoA carboxylase biotin carboxyl carrier protein: EB233_20810.
2) Malonyl-CoA => Malonyl-[acyl-carrier protein]. Malonyl-CoA + Acyl-carrier protein <=> CoA + Malonyl-[acyl-carrier protein] (R01626, EC 2.3.1.39). Catalysed by [acyl-carrier-protein] S-malonyltransferase: fabD (EB233_23740).
3) From the substrate of step 1: Acetyl-CoA => Acetyl-[acyl-carrier protein]. Reaction R01624. No gene is listed for this step.
4) Acetyl-[acyl-carrier protein] + Malonyl-[acyl-carrier protein] => Acetoacetyl-[acp]. Reaction R04355 (EB233_27200, EB233_00055, fabF, EB233_17555, EB233_17560), as in step 1 of reaction sequence 1.
Alternative to steps 3-4: Acetyl-CoA + Malonyl-[acyl-carrier protein] => Acetoacetyl-[acp]. Acetyl-CoA + Malonyl-[acyl-carrier protein] <=> Acetoacetyl-[acp] + CoA + CO2 (R10707, EC 2.3.1.180). Catalysed by 3-oxoacyl-[acyl-carrier-protein] synthase III: EB233_21950, EB233_31185.

Further reactions:
Hexadecanoic acid => Palmitoyl-CoA. ATP + Hexadecanoic acid + CoA <=> AMP + Palmitoyl-CoA + Diphosphate (R01280, EC 6.2.1.3). Catalysed by long-chain-fatty-acid---CoA ligase: EB233_00710.
Acyl-[acyl-carrier protein] + Malonyl-[acyl-carrier protein] => 3-Oxoacyl-[acyl-carrier protein]. Acyl-[acyl-carrier protein] + Malonyl-[acyl-carrier protein] <=> 3-Oxoacyl-[acyl-carrier protein] + CO2 + Acyl-carrier protein (R02768, EC 2.3.1.179, 2.3.1.41). Catalysed by 3-oxoacyl-[acyl-carrier-protein] synthase I: EB233_27200, EB233_00055; 3-oxoacyl-[acyl-carrier-protein] synthase II: fabF, EB233_17555, EB233_17560.
3-Oxoacyl-[acyl-carrier protein] <=> (3R)-3-Hydroxyacyl-[acyl-carrier protein]. (3R)-3-Hydroxyacyl-[acyl-carrier protein] + NADP+ <=> 3-Oxoacyl-[acyl-carrier protein] + NADPH + H+ (R02767, EC 1.1.1.100). Catalysed by 3-oxoacyl-[acyl-carrier protein] reductase: EB233_18715, EB233_20960, EB233_21650, fabG, EB233_28670, EB233_02745, EB233_03425, EB233_11305, EB233_12480.
(3R)-3-Hydroxyacyl-[acyl-carrier protein] <=> trans-2,3-Dehydroacyl-[acyl-carrier protein]. (3R)-3-Hydroxyacyl-[acyl-carrier protein] <=> trans-2,3-Dehydroacyl-[acyl-carrier protein] + H2O (R10208, EC 4.2.1.59). Catalysed by 3-hydroxyacyl-[acyl-carrier protein] dehydratase / trans-2-decenoyl-[acyl-carrier protein] isomerase: EB233_00050; 3-hydroxyacyl-[acyl-carrier-protein] dehydratase: fabZ.
trans-2,3-Dehydroacyl-[acyl-carrier protein] <=> Acyl-[acyl-carrier protein]. Acyl-[acyl-carrier protein] + NAD+ <=> trans-2,3-Dehydroacyl-[acyl-carrier protein] + NADH + H+ (R01403, EC 1.3.1.9). Catalysed by enoyl-[acyl-carrier protein] reductase I: fabI.
trans-2,3-Dehydroacyl-[acyl-carrier protein] <=> Acyl-[acyl-carrier protein]. Acyl-[acyl-carrier protein] + NADP+ <=> trans-2,3-Dehydroacyl-[acyl-carrier protein] + NADPH + H+ (R01404, EC 1.3.1.10). Catalysed by enoyl-[acyl-carrier protein] reductase I: fabI.
Hexadecanoyl-[acp] + Malonyl-[acyl-carrier protein] => 3-Oxostearoyl-[acp]. Hexadecanoyl-[acp] + Malonyl-[acyl-carrier protein] <=> 3-Oxostearoyl-[acp] + Acyl-carrier protein + CO2 (R07762, EC 2.3.1.179, 2.3.1.41). Catalysed by 3-oxoacyl-[acyl-carrier-protein] synthase I: EB233_27200, EB233_00055; 3-oxoacyl-[acyl-carrier-protein] synthase II: fabF, EB233_17555, EB233_17560.
3-Oxostearoyl-[acp] <=> (3R)-3-Hydroxyoctadecanoyl-[acyl-carrier protein]. 3-Oxostearoyl-[acp] + NADPH + H+ <=> (3R)-3-Hydroxyoctadecanoyl-[acyl-carrier protein] + NADP+ (R07763, EC 1.1.1.100). Catalysed by 3-oxoacyl-[acyl-carrier protein] reductase: EB233_18715, EB233_20960, EB233_21650, fabG, EB233_28670, EB233_02745, EB233_03425, EB233_11305, EB233_12480.
(3R)-3-Hydroxyoctadecanoyl-[acyl-carrier protein] <=> (2E)-Octadecenoyl-[acp]. (3R)-3-Hydroxyoctadecanoyl-[acyl-carrier protein] <=> (2E)-Octadecenoyl-[acp] + H2O (R07764, EC 2.3.1.-, 4.2.1.-). Catalysed by 3-hydroxyacyl-[acyl-carrier-protein] dehydratase: fabZ.
(2E)-Octadecenoyl-[acp] <=> Octadecanoyl-[acyl-carrier protein]. (2E)-Octadecenoyl-[acp] + NADH + H+ <=> Octadecanoyl-[acyl-carrier protein] + NAD+ (R07765, EC 1.3.1.9). Catalysed by enoyl-[acyl-carrier protein] reductase I: fabI.
trans-Dec-2-enoyl-[acp] <=> cis-Dec-3-enoyl-[acp] (R07639, EC 5.3.3.14). Catalysed by 3-hydroxyacyl-[acyl-carrier protein] dehydratase / trans-2-decenoyl-[acyl-carrier protein] isomerase: EB233_00050.
Long-chain fatty acid => Long-chain acyl-CoA. ATP + Long-chain fatty acid + CoA <=> AMP + Diphosphate + Long-chain acyl-CoA (R00390, EC 6.2.1.3). Catalysed by long-chain-fatty-acid---CoA ligase: EB233_00710.

Other genes on the map:
EB233_23730: acyl carrier protein [K02078]

Name of this pathway: Fatty acid biosynthesis - Mesorhizobium erdmanii
KEGG pathway merd00061
Class: Metabolism > Lipid metabolism

Modules complete in this genome:
beta-Oxidation, acyl-CoA synthesis (M00086)
Fatty acid biosynthesis, initiation (M00082)
Fatty acid biosynthesis, elongation (M00083)
